A KEGG organism pathway
Organism: Sulfurimonas aquatica (Prokaryotes > Bacteria > Campylobacterota > Sulfurimonas)
Genes are placed on KEGG's reference pathway by orthology. The organism may not use every step.

[Reactions]
- L-Glutamate => L-Glutamyl 5-phosphate. ATP + L-Glutamate <=> ADP + L-Glutamyl 5-phosphate (R00239, EC 2.7.2.11). Catalysed by glutamate 5-kinase: proB (GJV85_09160), proB (GJV85_11495).
- L-Glutamyl 5-phosphate => L-Glutamate 5-semialdehyde. L-Glutamate 5-semialdehyde + Orthophosphate + NADP+ <=> L-Glutamyl 5-phosphate + NADPH + H+ (R03313, EC 1.2.1.41). Catalysed by glutamate-5-semialdehyde dehydrogenase: GJV85_08880.

[Compounds on the reference map, across all species]
CoA; L-Glutamate; Malonyl-CoA; L-Cysteine; L-Proline; Pantetheine; Pantetheine 4'-phosphate; L-Glutamate 5-semialdehyde; L-Glutamyl 5-phosphate; (S)-1-Pyrroline-5-carboxylate; Thienamycin; (5R)-Carbapen-2-em-3-carboxylate; Epithienamycin E; (2S,5S)-trans-Carboxymethylproline; (3S,5S)-Carbapenam-3-carboxylic acid; 8-Dehydroxythienamycin; Northienamycin; OA-6129 B1; OA-6129 B2; N-Acetylthienamycin; Epithienamycin F; OA-6129 A; OA-6129 C; MM 4550; Deacetylepithienamycin F; C20817; C20818; C20819; 2,3-Dihydrothienamycin; C20821; C20822; C20823

The pathway described above: Carbapenem biosynthesis - Sulfurimonas aquatica
KEGG pathway saqt00332
Class: Metabolism > Biosynthesis of other secondary metabolites

Carbapenems are broad-spectrum beta-lactam antibiotics, which are often considered as the antibiotics of last resort. A naturally occurring carbapenem, thienamycin, was first discovered in Streptomyces cattleya. This diagram shows how a simple carbapenem, carbapenem-3-carboxylate, is synthesized from malonyl-CoA and pyrroline-5-carboxylate. For structurally complex carbapenems, such as thienamycin, olivanic acid, epi-thienamycin and carbapenems of the OA-6129 group, uncertainty remains about the mechanism and timing for the inversion of the C-5 carbapenam bridgehead, the desaturation of the C-2/C-3 bond and the attachment of the C-2 and C-6 side chains.

[Related pathways]
- Arginine and proline metabolism
